One subsystem of Gut microbiome atlas model msp_0510, a genome-scale metabolic model of [Clostridium] glycyrrhizinilyticum (metagenomic species pangenome msp_0510): 3 reactions.
The model file names no subsystems; reactions are grouped by the subsystem or pathway that their identifiers have in BiGG, VMH, KEGG or MetaCyc, so a group may be only a fragment of its pathway.

1. L-Glutamate racemase, EC 5.1.1.3
   L-Glutamate <-> D-Glutamate  (cytosol)

2. UDP-N-acetylmuramoyl-L-alanine:D-glutamate ligase(ADP-forming), EC 6.3.2.9
   ATP + D-Glutamate + UDP-N-acetylmuramoyl-L-alanine -> ADP + Phosphate + H+ + UDP-N-acetylmuramoyl-L-alanyl-D-glutamate  (cytosol)

3. UDP-N-acetylmuramate:L-alanine ligase (ADP-forming), EC 6.3.2.8
   ATP + L-Alanine + UDP-MurNAc -> ADP + Phosphate + H+ + UDP-N-acetylmuramoyl-L-alanine  (cytosol)

Subsystem: D-Glutamine and D-glutamate metabolism